Organism: Flavobacterium limnosediminis JC2902. Proteins placed by automatic annotation (unreviewed entries).

Sub-pathway: protein N(6)-(lipoyl)lysine from octanoyl-[acyl-carrier-protein]
Step 1 of 2: lipoyl(octanoyl) transferase (EC 2.3.1.181). Genes: lipB (FLJC2902T_06920, V6SRN7)
  octanoyl-[ACP] + L-lysyl-[protein] = N(6)-octanoyl-L-lysyl-[protein] + holo-[ACP] + H(+) [RHEA:17665]
Step 2 of 2: lipoyl synthase (EC 2.8.1.8). Genes: lipA (FLJC2902T_28840, V6SJF9)
  [[Fe-S] cluster scaffold protein carrying a second [4Fe-4S](2+) cluster] + N(6)-octanoyl-L-lysyl-[protein] + 2 oxidized [2Fe-2S]-[ferredoxin] + 2 S-adenosyl-L-methionine + 4 H(+) = [[Fe-S] cluster scaffold protein] + N(6)-[(R)-dihydrolipoyl]-L-lysyl-[protein] + 4 Fe(3+) + 2 hydrogen sulfide + 2 5'-deoxyadenosine + 2 L-methionine + 2 reduced [2Fe-2S]-[ferredoxin] [RHEA:16585]

Pathway: protein lipoylation via endogenous pathway (protein modification) in Flavobacterium limnosediminis JC2902.
